Pentose phosphate pathway in Mucilaginibacter hurinus

Class: Carbohydrate degradation. Proteins placed by automatic annotation (unreviewed entries).

Sub-pathway: D-glyceraldehyde 3-phosphate and beta-D-fructose 6-phosphate from D-ribose 5-phosphate and D-xylulose 5-phosphate (non-oxidative stage)
Step 2 of 3: transaldolase (EC 2.2.1.2). Genes: fsa (DJ568_04175, A0A367GSY3)
  D-sedoheptulose 7-phosphate + D-glyceraldehyde 3-phosphate = D-erythrose 4-phosphate + beta-D-fructose 6-phosphate [RHEA:17053]
